Purine and Pyrimidine Biosynthesis in Limnoraphis robusta CS 951
Subsystem of EMBL GEMs Limnoraphis robusta CS 951, a genome-scale metabolic model of Limnoraphis robusta CS 951. It holds 22 reactions and 20 genes.
The model file names no subsystems; reactions are grouped by the subsystem or pathway that their identifiers have in BiGG, VMH, KEGG or MetaCyc, so a group may be only a fragment of its pathway.

1. Adenylosuccinate synthase (ADSS), EC 6.3.4.4
   L-Aspartate + GTP + IMP -> N6-(1,2-Dicarboxyethyl)-AMP + GDP + 2 H+ + Phosphate  (cytosol)
   Genes: WP_046279780.1

2. Adenylsuccinate lyase (ADSL1r), EC 4.3.2.2
   N6-(1,2-Dicarboxyethyl)-AMP <-> AMP + Fumarate  (cytosol)
   Genes: WP_046277628.1

3. Adenylosuccinate lyase (ADSL2r), EC 4.3.2.2
   (S)-2-[5-Amino-1-(5-phospho-D-ribosyl)imidazole-4-carboxamido]succinate <-> 5-Amino-1-(5-Phospho-D-ribosyl)imidazole-4-carboxamide + Fumarate  (cytosol)
   Genes: WP_046277628.1

4. Phosphoribosylaminoimidazolecarboxamide formyltransferase (AICART), EC 2.1.2.3
   10-Formyltetrahydrofolate + 5-Amino-1-(5-Phospho-D-ribosyl)imidazole-4-carboxamide <-> 5-Formamido-1-(5-phospho-D-ribosyl)imidazole-4-carboxamide + 5,6,7,8-Tetrahydrofolate  (cytosol)
   Genes: WP_046276481.1

5. IMP cyclohydrolase (IMPC), EC 3.5.4.10
   H2O + IMP <-> 5-Formamido-1-(5-phospho-D-ribosyl)imidazole-4-carboxamide  (cytosol)
   Genes: WP_046276481.1

6. Phosphoribosylglycinamide formyltransferase (GARFT), EC 2.1.2.2
   10-Formyltetrahydrofolate + N1-(5-Phospho-D-ribosyl)glycinamide <-> N2-Formyl-N1-(5-phospho-D-ribosyl)glycinamide + H+ + 5,6,7,8-Tetrahydrofolate  (cytosol)
   Genes: WP_046280673.1

7. Phosphoribosylformylglycinamidine synthase (PRFGS), EC 6.3.5.3
   ATP + N2-Formyl-N1-(5-phospho-D-ribosyl)glycinamide + L-Glutamine + H2O -> ADP + 2-(Formamido)-N1-(5-phospho-D-ribosyl)acetamidine + L-Glutamate + H+ + Phosphate  (cytosol)
   Genes: WP_046276839.1 or WP_049561149.1

8. Phosphoribosylaminoimidazole synthase (PRAIS), EC 6.3.3.1
   ATP + 2-(Formamido)-N1-(5-phospho-D-ribosyl)acetamidine -> ADP + 5-amino-1-(5-phospho-D-ribosyl)imidazole + 2 H+ + Phosphate  (cytosol)
   Genes: WP_046278498.1

9. Phosphoribosylaminoimidazole carboxylase (AIRC2), EC 6.3.4.18
   5-amino-1-(5-phospho-D-ribosyl)imidazole + ATP + Bicarbonate -> 5-phosphoribosyl-5-carboxyaminoimidazole + ADP + H+ + Phosphate  (cytosol)
   Genes: WP_046281781.1

10. Phosphoribosylaminoimidazole carboxylase (mutase rxn) (AIRC3), EC 5.4.99.18
   5-amino-1-(5-phospho-D-ribosyl)imidazole-4-carboxylate <-> 5-phosphoribosyl-5-carboxyaminoimidazole  (cytosol)
   Genes: WP_046281781.1

11. Aspartate carbamoyltransferase (ASPCT), EC 2.1.3.2
   L-Aspartate + Carbamoyl phosphate -> N-Carbamoyl-L-aspartate + H+ + Phosphate  (cytosol)
   Genes: WP_046279766.1

12. Dihydroorotase (DHORTS), EC 3.5.2.3
   (S)-Dihydroorotate + H2O <-> N-Carbamoyl-L-aspartate + H+  (cytosol)
   Genes: WP_046279111.1 or WP_046279113.1

13. CTP synthase (glutamine) (CTPS2), EC 6.3.4.2
   ATP + L-Glutamine + H2O + UTP -> ADP + CTP + L-Glutamate + 2 H+ + Phosphate  (cytosol)
   Genes: WP_049560325.1

14. Dihydoorotic acid dehydrogenase  irreversible (DHORDi), EC 1.3.99.11
   (S)-Dihydroorotate + O2 -> Hydrogen peroxide + Orotate  (cytosol)
   Genes: WP_046278386.1

15. Orotate phosphoribosyltransferase (ORPT), EC 2.4.2.10
   Orotidine 5'-phosphate + Diphosphate <-> Orotate + 5-Phospho-alpha-D-ribose 1-diphosphate  (cytosol)

16. Glutamine phosphoribosyldiphosphate amidotransferase (GLUPRT), EC 2.4.2.14
   L-Glutamine + H2O + 5-Phospho-alpha-D-ribose 1-diphosphate -> L-Glutamate + Diphosphate + 5-Phospho-beta-D-ribosylamine  (cytosol)
   Genes: WP_046280572.1

17. Phosphoribosylglycinamide synthase (PRAGSr), EC 6.3.4.13
   ATP + Glycine + 5-Phospho-beta-D-ribosylamine <-> ADP + N1-(5-Phospho-D-ribosyl)glycinamide + H+ + Phosphate  (cytosol)
   Genes: WP_046280470.1

18. IMP dehydrogenase (IMPD), EC 1.1.1.205
   H2O + IMP + NAD+ -> H+ + NADH + Xanthosine 5'-phosphate  (cytosol)
   Genes: WP_046279265.1 or WP_046279457.1

19. GMP synthase (GMPS), EC 6.3.5.2
   ATP + Ammonium + Xanthosine 5'-phosphate -> AMP + GMP + 2 H+ + Diphosphate  (cytosol)
   Genes: WP_046281934.1

20. GMP synthase (GMPS2), EC 6.3.5.2
   ATP + L-Glutamine + H2O + Xanthosine 5'-phosphate -> AMP + L-Glutamate + GMP + 2 H+ + Diphosphate  (cytosol)
   Genes: WP_046281934.1

21. Orotidine-5'-phosphate decarboxylase (OMPDC), EC 4.1.1.23
   H+ + Orotidine 5'-phosphate -> CO2 + UMP  (cytosol)
   Genes: WP_046282286.1

22. Phosphoribosylaminoimidazolesuccinocarboxamide synthase (PRASCSi), EC 6.3.2.6
   5-amino-1-(5-phospho-D-ribosyl)imidazole-4-carboxylate + L-Aspartate + ATP -> (S)-2-[5-Amino-1-(5-phospho-D-ribosyl)imidazole-4-carboxamido]succinate + ADP + H+ + Phosphate  (cytosol)
   Genes: WP_046278336.1